Pathway: Glyoxylate and dicarboxylate metabolism - Nguyenibacter sp. L1
KEGG pathway ngu00630
Organism: Nguyenibacter sp. L1 (Prokaryotes > Bacteria > Alphaproteobacteria > Nguyenibacter)
The steps and any description are KEGG's general ones. This genome's genes are matched to them by orthology.
Class: Metabolism > Carbohydrate metabolism

## Reactions
  Acetyl-CoA => Acetoacetyl-CoA. 2 Acetyl-CoA <=> CoA + Acetoacetyl-CoA (R00238, EC 2.3.1.9). Catalysed by acetyl-CoA C-acetyltransferase: QN315_12845.
  Acetoacetyl-CoA => (R)-3-Hydroxybutanoyl-CoA. (R)-3-Hydroxybutanoyl-CoA + NADP+ <=> Acetoacetyl-CoA + NADPH + H+ (R01977, EC 1.1.1.36). Catalysed by acetoacetyl-CoA reductase: phbB (QN315_16775).
  2-Phosphoglycolate => Glycolate. 2-Phosphoglycolate + H2O <=> Glycolate + Orthophosphate (R01334, EC 3.1.3.18). Catalysed by phosphoglycolate phosphatase: gph (QN315_00030), QN315_01070.
  Hydrogen peroxide => Oxygen. 2 Hydrogen peroxide <=> Oxygen + 2 H2O (R00009, EC 1.11.1.6). Catalysed by catalase: QN315_13410, QN315_14075.
  Glycine => L-Serine. 5,10-Methylenetetrahydrofolate + Glycine + H2O <=> Tetrahydrofolate + L-Serine (R00945, EC 2.1.2.1). Catalysed by glycine hydroxymethyltransferase: glyA (QN315_18730), glyA (QN315_11930).
  Hydroxypyruvate => D-Glycerate. D-Glycerate + NAD+ <=> Hydroxypyruvate + NADH + H+ (R01388, EC 1.1.1.81). Catalysed by glyoxylate/hydroxypyruvate reductase: QN315_15765, QN315_12670.
  Hydroxypyruvate => D-Glycerate. D-Glycerate + NADP+ <=> Hydroxypyruvate + NADPH + H+ (R01392, EC 1.1.1.79, 1.1.1.81). Catalysed by glyoxylate/hydroxypyruvate reductase: QN315_15765, QN315_12670.
  Glycine => Ammonia. Glycine + Tetrahydrofolate + NAD+ <=> 5,10-Methylenetetrahydrofolate + Ammonia + CO2 + NADH + H+ (R01221, EC 1.4.1.27). Catalysed by glycine cleavage system P protein (glycine dehydrogenase): gcvP (QN315_02600); dihydrolipoyl dehydrogenase: lpdA (QN315_00635), lpdA (QN315_10195); glycine cleavage system T protein (aminomethyltransferase): gcvT (QN315_02610), QN315_14160, QN315_14235; glycine cleavage system H protein: gcvH (QN315_02605).
  Acetyl-CoA + Oxaloacetate <=> Citrate. Citrate + CoA <=> Acetyl-CoA + H2O + Oxaloacetate (R00351, EC 2.3.3.1). Catalysed by citrate synthase: gltA (QN315_00300), gltA (QN315_09540).
  Citrate <=> cis-Aconitate. Citrate <=> cis-Aconitate + H2O (R01325, EC 4.2.1.3). Catalysed by aconitate hydratase: acnA (QN315_09545), acnA (QN315_10470).
  cis-Aconitate <=> Isocitrate. Isocitrate <=> cis-Aconitate + H2O (R01900, EC 4.2.1.3). Catalysed by aconitate hydratase: acnA.
  Glycolate <=> Glyoxylate. Glycolate + NADP+ <=> Glyoxylate + NADPH + H+ (R00465, EC 1.1.1.79). Catalysed by glyoxylate/hydroxypyruvate reductase: QN315_15765, QN315_12670.
  L-Glutamate => L-Glutamine. ATP + L-Glutamate + Ammonia <=> ADP + Orthophosphate + L-Glutamine (R00253, EC 6.3.1.2). Catalysed by glutamine synthetase: glnA (QN315_13040).
  Acetate => Acetyl-CoA. ATP + Acetate + CoA <=> AMP + Diphosphate + Acetyl-CoA (R00235, EC 6.2.1.1). Catalysed by acetyl-CoA synthetase: acs (QN315_03215).
  4-Hydroxy-2-oxoglutarate <=> Pyruvate + Glyoxylate (R00470, EC 4.1.3.42). Catalysed by 2-dehydro-3-deoxyphosphogluconate aldolase / (4S)-4-hydroxy-2-oxoglutarate aldolase: eda (QN315_00470), eda (QN315_09535).
  N-Formylderivatives => Formate. N-Formyl-L-glutamate + H2O <=> Formate + L-Glutamate (R00525, EC 3.5.1.68). Catalysed by N-formylglutamate deformylase: hutG (QN315_12045).
  N-Formylderivatives => Formate. 10-Formyltetrahydrofolate + H2O <=> Formate + Tetrahydrofolate (R00944, EC 3.5.1.10). Catalysed by formyltetrahydrofolate deformylase: purU (QN315_11385), purU (QN315_11885), purU (QN315_14180).
  meso-Tartaric acid <=> 2-Hydroxy-3-oxosuccinate. meso-Tartaric acid + NAD+ <=> 2-Hydroxy-3-oxosuccinate + NADH + H+ (R02545, EC 1.1.1.93). Catalysed by tartrate dehydrogenase/decarboxylase / D-malate dehydrogenase: QN315_12615.
  (R,R)-Tartaric acid <=> 2-Hydroxy-3-oxosuccinate. (R,R)-Tartaric acid + NAD+ <=> 2-Hydroxy-3-oxosuccinate + NADH + H+ (R06180, EC 1.1.1.93). Catalysed by tartrate dehydrogenase/decarboxylase / D-malate dehydrogenase: QN315_12615.

## Modules complete in this genome
  Glycine cleavage system (M00621)
